A KEGG organism pathway
Organism: Sesamum indicum (sesame) (Eukaryotes > Plants > Eudicots > Sesame family)
Derived from the reference map by orthology, which does not show that the pathway is active here.

## Genes
  105159129: mitochondrial inner membrane protein OXA1-like isoform X1 [K03217]
  ALB4 (105168346): ALBINO3-like protein 1, chloroplastic [K03217]
  ALB3 (105170397): inner membrane protein PPF-1, chloroplastic isoform X1 [K03217]
  105179141: mitochondrial inner membrane protein OXA1 [K03217]
  SECA2 (105159447): protein translocase subunit SECA2, chloroplastic isoform X1 [K03070; EC 7.4.2.8]
  AGY1 (105162983): protein translocase subunit SecA, chloroplastic isoform X1 [K03070; EC 7.4.2.8]
  105158367: signal recognition particle 54 kDa protein 2 [K03106; EC 3.6.5.4]
  CPSRP54 (105161753): signal recognition particle 54 kDa protein, chloroplastic [K03106; EC 3.6.5.4]
  CPFTSY (105173186): cell division protein FtsY homolog, chloroplastic [K03110]
  SCY1 (105155655): preprotein translocase subunit SCY1, chloroplastic [K10956]
  105179490: protein transport protein Sec61 subunit alpha-like [K10956]
  105176927: protein transport protein Sec61 subunit alpha-like [K10956]
  105165827: protein transport protein Sec61 subunit alpha-like [K10956]
  LOC105170314 (105170314): protein transport protein Sec61 subunit beta [K09481]
  LOC105170908 (105170908): protein transport protein Sec61 subunit beta-like [K09481]
  LOC105173299 (105173299): protein transport protein Sec61 subunit beta [K09481]
  105166136: protein transport protein Sec61 subunit gamma-1 [K07342]
  105177433: protein transport protein Sec61 subunit gamma [K07342]
  105163626: uncharacterized protein LOC105163626 [K12275]
  105170804: uncharacterized protein LOC105170804 [K12275]
  LOC105160425 (105160425): dnaJ protein ERDJ2A [K09540]
  LOC105174105 (105174105): dnaJ protein ERDJ2-like [K09540]
  LOC105160324 (105160324): luminal-binding protein 5 [K09490; EC 5.6.1.10]
  LOC105166756 (105166756): luminal-binding protein 5-like [K09490; EC 5.6.1.10]
  LOC105169436 (105169436): luminal-binding protein 5-like [K09490; EC 5.6.1.10]
  LOC105172577 (105172577): luminal-binding protein 5 [K09490; EC 5.6.1.10]
  LOC105172378 (105172378): luminal-binding protein 5 [K09490; EC 5.6.1.10]
  105165333: signal recognition particle 9 kDa protein [K03109]
  105163382: signal recognition particle 9 kDa protein-like [K03109]
  105156421: signal recognition particle 14 kDa protein [K03104]
  105171970: signal recognition particle 14 kDa protein [K03104]
  105163568: signal recognition particle subunit SRP72 [K03108]
  105171063: signal recognition particle subunit SRP72 [K03108]
  105165654: signal recognition particle subunit SRP68 [K03107]
  105164178: signal recognition particle 19 kDa protein [K03105]
  105166339: signal recognition particle receptor subunit alpha homolog [K13431]
  105176431: signal recognition particle receptor subunit alpha homolog [K13431]
  105156621: signal recognition particle receptor subunit beta isoform X1 [K12272]
  105168274: signal recognition particle receptor subunit beta-like isoform X2 [K12272]
  105171786: ATPase GET3 [K01551; EC 7.3.2.7, 7.3.-.-]
  105161327: ATPase ASNA1 homolog 2 [K01551; EC 7.3.2.7, 7.3.-.-]
  105173201: ATPase GET3 [K01551; EC 7.3.2.7, 7.3.-.-]
  105162506: Golgi to ER traffic protein 4 homolog [K23387]
  TPR8 (105155370): small glutamine-rich tetratricopeptide repeat-containing protein [K16365]
  105155392: uncharacterized protein LOC105155392 [K22384]
  105159486: uncharacterized protein LOC105159486 isoform X1 [K22384]
  105162887: transmembrane protein 208 [K27164]
  105162445: sec-independent protein translocase protein TATA, chloroplastic isoform X1 [K03116]
  105156335: sec-independent protein translocase protein TATC, chloroplastic [K03118]
  APG2 (105160362): sec-independent protein translocase protein TATC, chloroplastic [K03118]
  105166217: thylakoidal processing peptidase 1, chloroplastic [K03100; EC 3.4.21.89]
  PLSP1 (105173520): chloroplast processing peptidase [K03100; EC 3.4.21.89]
  105168399: probable signal peptidase complex subunit 1 [K12946; EC 3.4.-.-]
  105167076: probable signal peptidase complex subunit 2 [K12947; EC 3.4.-.-]
  105156130: signal peptidase complex subunit 3B [K12948; EC 3.4.-.-]
  105162437: signal peptidase complex subunit 3B [K12948; EC 3.4.-.-]
  105157524: signal peptidase complex catalytic subunit SEC11C [K13280; EC 3.4.21.89]
  105180290: signal peptidase complex catalytic subunit SEC11C-like [K13280; EC 3.4.21.89]
  105180292: signal peptidase complex catalytic subunit SEC11C-like [K13280; EC 3.4.21.89]
  105165489: mitochondrial inner membrane protease subunit 1 isoform X1 [K09647; EC 3.4.21.-]
  105175687: mitochondrial inner membrane protease subunit 1-like [K09647; EC 3.4.21.-]
  105161544: mitochondrial inner membrane protease subunit 2 [K09648; EC 3.4.21.-]

This pathway is Protein export - Sesamum indicum (sesame).
KEGG pathway sind03060
Class: Genetic Information Processing > Folding, sorting and degradation

The protein export is the active transport of proteins from the cytoplasm to the exterior of the cell, or to the periplasmic compartment in Gram-negative bacteria. The sec dependent pathway is the general protein export system that transports newly synthesized proteins into or across the cell membrane. The translocation channel is formed from a conserved trimeric membrane protein complex, called the Sec61/SecY complex. The twin-arginine translocation (Tat) pathway is another protein transport system that transports folded proteins in bacteria, archaea, and chloroplasts. Many Tat systems comprise three functionally different membrane proteins, TatA, TatB, and TatC, but TatA and TatE seem to have overlapping functions, with TatA having by far the more important role.
